Pantothenate and CoA biosynthesis - Archaeoglobus profundus
KEGG pathway apo00770
Organism: Archaeoglobus profundus (Prokaryotes > Archaea > Methanobacteriota > Archaeoglobus)
Genes are placed on KEGG's reference pathway by orthology. The organism may not use every step.
Class: Metabolism > Metabolism of cofactors and vitamins

## Coenzyme A biosynthesis, archaea, 2-oxoisovalerate => 4-phosphopantoate => CoA (module M00914, partly present)
1. 3-Methyl-2-oxobutanoic acid => 2-Dehydropantoate. Reaction R01226. No gene is listed for this step.
2. 2-Dehydropantoate <=> (R)-Pantoate. (R)-Pantoate + NADP+ <=> 2-Dehydropantoate + NADPH + H+ (R02472, EC 1.1.1.169). Catalysed by 2-dehydropantoate 2-reductase: Arcpr_0108.
3. (R)-Pantoate => (R)-4-Phosphopantoate. ATP + (R)-Pantoate <=> ADP + (R)-4-Phosphopantoate (R09378, EC 2.7.1.169). Catalysed by pantoate kinase: Arcpr_0431.
4. (R)-4-Phosphopantoate => D-4'-Phosphopantothenate. ATP + (R)-4-Phosphopantoate + beta-Alanine <=> AMP + Diphosphate + D-4'-Phosphopantothenate (R09379, EC 6.3.2.36). Catalysed by 4-phosphopantoate---beta-alanine ligase: Arcpr_0288.
5. D-4'-Phosphopantothenate => (R)-4'-Phosphopantothenoyl-L-cysteine. CTP + D-4'-Phosphopantothenate + L-Cysteine <=> CMP + Diphosphate + (R)-4'-Phosphopantothenoyl-L-cysteine (R04231, EC 6.3.2.5). Catalysed by phosphopantothenoylcysteine decarboxylase / phosphopantothenate---cysteine ligase: Arcpr_0427.
6. (R)-4'-Phosphopantothenoyl-L-cysteine => Pantetheine 4'-phosphate. (R)-4'-Phosphopantothenoyl-L-cysteine <=> Pantetheine 4'-phosphate + CO2 (R03269, EC 4.1.1.36). Catalysed by phosphopantothenoylcysteine decarboxylase / phosphopantothenate---cysteine ligase: Arcpr_0427.
7. Pantetheine 4'-phosphate <=> Dephospho-CoA. ATP + Pantetheine 4'-phosphate <=> Diphosphate + Dephospho-CoA (R03035, EC 2.7.7.3). Catalysed by pantetheine-phosphate adenylyltransferase: Arcpr_1738.
8. Dephospho-CoA => CoA. GTP + Dephospho-CoA <=> GDP + CoA (R12608, EC 2.7.1.237). Catalysed by GTP-dependent dephospho-CoA kinase: Arcpr_0603.

## Further reactions
  L-Valine <=> 3-Methyl-2-oxobutanoic acid. L-Valine + 2-Oxoglutarate <=> 3-Methyl-2-oxobutanoic acid + L-Glutamate (R01214, EC 2.6.1.42). Catalysed by branched-chain amino acid aminotransferase: Arcpr_0274.
  L-Aspartate => beta-Alanine. L-Aspartate <=> beta-Alanine + CO2 (R00489, EC 4.1.1.11). Catalysed by tyrosine decarboxylase / aspartate 1-decarboxylase: Arcpr_0572.
  Pyruvate => (S)-2-Acetolactate. (S)-2-Acetolactate + CO2 <=> 2 Pyruvate (R00226, EC 2.2.1.6). Catalysed by acetolactate synthase I/II/III large subunit: Arcpr_0171; acetolactate synthase I/III small subunit: Arcpr_0172.
  (S)-2-Acetolactate => (R)-2,3-Dihydroxy-3-methylbutanoate. (R)-2,3-Dihydroxy-3-methylbutanoate + NADP+ <=> (S)-2-Acetolactate + NADPH + H+ (R04439, EC 1.1.1.86). Catalysed by ketol-acid reductoisomerase: Arcpr_0347.
  (R)-2,3-Dihydroxy-3-methylbutanoate => 3-Methyl-2-oxobutanoic acid. (R)-2,3-Dihydroxy-3-methylbutanoate <=> 3-Methyl-2-oxobutanoic acid + H2O (R04441, EC 4.2.1.9). Catalysed by dihydroxy-acid dehydratase: Arcpr_1461.

## Modules complete in this genome
  Valine/isoleucine biosynthesis, pyruvate => valine / 2-oxobutanoate => isoleucine (M00019)
